# Thiamine metabolism - Rugositalea oryzae
KEGG pathway rhz00730
Organism: Rugositalea oryzae (Prokaryotes > Bacteria > Alphaproteobacteria > Rugositalea)
Projected from a reference pathway through KEGG orthologs, so not all of it need apply to this organism.
Class: Metabolism > Metabolism of cofactors and vitamins

## Thiamine salvage pathway, HMP/HET => TMP (module M00899, complete in this genome)
1) 5-(2-Hydroxyethyl)-4-methylthiazole => 4-Methyl-5-(2-phosphooxyethyl)thiazole. ATP + 5-(2-Hydroxyethyl)-4-methylthiazole <=> ADP + 4-Methyl-5-(2-phosphooxyethyl)thiazole (R04448, EC 2.7.1.50). Catalysed by hydroxyethylthiazole kinase: RHPLAN_49640.
2) New starting compound: 4-Amino-5-hydroxymethyl-2-methylpyrimidine => 4-Amino-2-methyl-5-(phosphooxymethyl)pyrimidine. ATP + 4-Amino-5-hydroxymethyl-2-methylpyrimidine <=> ADP + 4-Amino-2-methyl-5-(phosphooxymethyl)pyrimidine (R03471, EC 2.7.1.49). Catalysed by hydroxymethylpyrimidine/phosphomethylpyrimidine kinase: RHPLAN_49620.
3) 4-Amino-2-methyl-5-(phosphooxymethyl)pyrimidine => 4-Amino-5-hydroxymethyl-2-methylpyrimidine diphosphate. ATP + 4-Amino-2-methyl-5-(phosphooxymethyl)pyrimidine <=> ADP + 4-Amino-5-hydroxymethyl-2-methylpyrimidine diphosphate (R04509, EC 2.7.4.7). Catalysed by hydroxymethylpyrimidine/phosphomethylpyrimidine kinase: RHPLAN_49620.
4) 4-Amino-5-hydroxymethyl-2-methylpyrimidine diphosphate + 4-Methyl-5-(2-phosphooxyethyl)thiazole => Thiamin monophosphate. 4-Amino-5-hydroxymethyl-2-methylpyrimidine diphosphate + 4-Methyl-5-(2-phosphooxyethyl)thiazole <=> Diphosphate + Thiamin monophosphate (R03223, EC 2.5.1.3). Catalysed by thiamine-phosphate pyrophosphorylase: RHPLAN_18370, RHPLAN_22060, RHPLAN_49630.

## Thiamine biosynthesis, prokaryotes, AIR (+ DXP/glycine) => TMP/TPP (module M00895, partly present)
1) Sulfur-carrier protein => Adenylyl-[sulfur-carrier protein]. Reaction R07459. No gene is listed for this step.
2) Adenylyl-[sulfur-carrier protein] => Thiocarboxy-[sulfur-carrier protein]. Reaction R07461. No gene is listed for this step.
3) New starting compound: Glycine => Iminoglycine. Glycine + Oxygen <=> Iminoglycine + Hydrogen peroxide (R07463, EC 1.4.3.19). Catalysed by glycine oxidase: RHPLAN_22090.
4) 1-Deoxy-D-xylulose 5-phosphate + Iminoglycine + Thiocarboxy-[sulfur-carrier protein] => 2-[(2R,5Z)-2-Carboxy-4-methylthiazol-5(2H)-ylidene]ethyl phosphate. 1-Deoxy-D-xylulose 5-phosphate + Iminoglycine + Thiocarboxy-[sulfur-carrier protein] <=> 2-[(2R,5Z)-2-Carboxy-4-methylthiazol-5(2H)-ylidene]ethyl phosphate + Sulfur-carrier protein + 2 H2O (R10247, EC 2.8.1.10). Catalysed by thiazole synthase: RHPLAN_22070.
5) 2-[(2R,5Z)-2-Carboxy-4-methylthiazol-5(2H)-ylidene]ethyl phosphate => 2-(2-Carboxy-4-methylthiazol-5-yl)ethyl phosphate. Reaction R09977. No gene is listed for this step.
6) New starting compound: Aminoimidazole ribotide => 4-Amino-2-methyl-5-(phosphooxymethyl)pyrimidine. Aminoimidazole ribotide + S-Adenosyl-L-methionine <=> 4-Amino-2-methyl-5-(phosphooxymethyl)pyrimidine + 5'-Deoxyadenosine + L-Methionine + Formate + CO (R03472, EC 4.1.99.17). Catalysed by phosphomethylpyrimidine synthase: RHPLAN_24020.
7) 4-Amino-2-methyl-5-(phosphooxymethyl)pyrimidine => 4-Amino-5-hydroxymethyl-2-methylpyrimidine diphosphate. Reaction R04509 (RHPLAN_49620), as in step 3 of module M00899.
8) 4-Amino-5-hydroxymethyl-2-methylpyrimidine diphosphate + 2-(2-Carboxy-4-methylthiazol-5-yl)ethyl phosphate => Thiamin monophosphate. 4-Amino-5-hydroxymethyl-2-methylpyrimidine diphosphate + 2-(2-Carboxy-4-methylthiazol-5-yl)ethyl phosphate <=> Thiamin monophosphate + Diphosphate + CO2 (R10712, EC 2.5.1.3). Catalysed by thiamine-phosphate pyrophosphorylase: RHPLAN_18370, RHPLAN_22060, RHPLAN_49630.
9) Thiamin monophosphate => Thiamin diphosphate. ATP + Thiamin monophosphate <=> ADP + Thiamin diphosphate (R00617, EC 2.7.4.16). Catalysed by thiamine-monophosphate kinase: RHPLAN_37560.

## Further reactions
  Thiamin monophosphate => Thiamine. Thiamin monophosphate + H2O <=> Thiamine + Orthophosphate (R02135, EC 3.1.3.1). Catalysed by alkaline phosphatase: RHPLAN_11440.
  Thiamin diphosphate => Thiamin triphosphate. Thiamin diphosphate + ADP <=> Thiamin triphosphate + AMP (R11319, EC 2.7.4.3). Catalysed by adenylate kinase: RHPLAN_41530.
  D-Glyceraldehyde 3-phosphate + Pyruvate => 1-Deoxy-D-xylulose 5-phosphate. Pyruvate + D-Glyceraldehyde 3-phosphate <=> 1-Deoxy-D-xylulose 5-phosphate + CO2 (R05636, EC 2.2.1.7). Catalysed by 1-deoxy-D-xylulose-5-phosphate synthase: RHPLAN_26390.
  [Enzyme]-cysteine + L-Cysteine => [Enzyme]-S-sulfanylcysteine. [Enzyme]-cysteine + L-Cysteine <=> [Enzyme]-S-sulfanylcysteine + L-Alanine (R07460, EC 2.8.1.7). Catalysed by cysteine desulfurase: RHPLAN_43520.

## Modules complete in this genome
  Thiamine salvage pathway, HMP/HET => TMP (M00899)
